Peptidoglycan biosynthesis in Bombella intestini

Class: Cell wall biogenesis. Proteins placed by automatic annotation (unreviewed entries).

Member: UDP-N-acetylmuramate dehydrogenase (EC 1.3.1.98). Genes: murB (AL01_02860, A0A1S8GS82)
  UDP-N-acetyl-alpha-D-muramate + NADP(+) = UDP-N-acetyl-3-O-(1-carboxyvinyl)-alpha-D-glucosamine + NADPH + H(+) [RHEA:12248]
Member: UDP-N-acetylmuramoyl-L-alanine--D-glutamate ligase (EC 6.3.2.9). Genes: murD (AL01_02840, A0A1S8GS72)
  UDP-N-acetyl-alpha-D-muramoyl-L-alanine + D-glutamate + ATP = UDP-N-acetyl-alpha-D-muramoyl-L-alanyl-D-glutamate + ADP + phosphate + H(+) [RHEA:16429]
Member: UDP-N-acetylglucosamine 1-carboxyvinyltransferase (EC 2.5.1.7). Genes: murA (AL01_08235, A0A1S8GNQ0)
  phosphoenolpyruvate + UDP-N-acetyl-alpha-D-glucosamine = UDP-N-acetyl-3-O-(1-carboxyvinyl)-alpha-D-glucosamine + phosphate [RHEA:18681]
Member: UDP-N-acetylmuramate--L-alanine ligase (EC 6.3.2.8). Genes: murC (AL01_02855, A0A1S8GSF5)
  UDP-N-acetyl-alpha-D-muramate + L-alanine + ATP = UDP-N-acetyl-alpha-D-muramoyl-L-alanine + ADP + phosphate + H(+) [RHEA:23372]
Member: UDP-N-acetylmuramoyl-L-alanyl-D-glutamate--2,6-diaminopimelate ligase (EC 6.3.2.13). Genes: murE (AL01_02825, A0A1S8GS47)
  UDP-N-acetyl-alpha-D-muramoyl-L-alanyl-D-glutamate + meso-2,6-diaminopimelate + ATP = UDP-N-acetyl-alpha-D-muramoyl-L-alanyl-gamma-D-glutamyl-meso-2,6-diaminopimelate + ADP + phosphate + H(+) [RHEA:23676]
Member: peptidoglycan glycosyltransferase (EC 2.4.99.28). Genes: AL01_08445 (A0A1S8GNC9), mrdB (AL01_06395, A0A1S8GPT9)
  [GlcNAc-(1->4)-Mur2Ac(oyl-L-Ala-gamma-D-Glu-L-Lys-D-Ala-D-Ala)](n)-di-trans,octa-cis-undecaprenyl diphosphate + beta-D-GlcNAc-(1->4)-Mur2Ac(oyl-L-Ala-gamma-D-Glu-L-Lys-D-Ala-D-Ala)-di-trans,octa-cis-undecaprenyl diphosphate = [GlcNAc-(1->4)-Mur2Ac(oyl-L-Ala-gamma-D-Glu-L-Lys-D-Ala-D-Ala)](n+1)-di-trans,octa-cis-undecaprenyl diphosphate + di-trans,octa-cis-undecaprenyl diphosphate + H(+) [RHEA:23708]
Member: UDP-N-acetylmuramoyl-tripeptide--D-alanyl-D-alanine ligase (EC 6.3.2.10). Genes: murF (AL01_02830, A0A1S8GSB1)
  D-alanyl-D-alanine + UDP-N-acetyl-alpha-D-muramoyl-L-alanyl-gamma-D-glutamyl-meso-2,6-diaminopimelate + ATP = UDP-N-acetyl-alpha-D-muramoyl-L-alanyl-gamma-D-glutamyl-meso-2,6-diaminopimeloyl-D-alanyl-D-alanine + ADP + phosphate + H(+) [RHEA:28374]
Member: phospho-N-acetylmuramoyl-pentapeptide-transferase (EC 2.7.8.13). Genes: mraY (AL01_02835, A0A1S8GS94)
  UDP-N-acetyl-alpha-D-muramoyl-L-alanyl-gamma-D-glutamyl-meso-2,6-diaminopimeloyl-D-alanyl-D-alanine + di-trans,octa-cis-undecaprenyl phosphate = di-trans,octa-cis-undecaprenyl diphospho-N-acetyl-alpha-D-muramoyl-L-alanyl-D-glutamyl-meso-2,6-diaminopimeloyl-D-alanyl-D-alanine + UMP [RHEA:28386]
Member: undecaprenyldiphospho-muramoylpentapeptide beta-N-acetylglucosaminyltransferase (EC 2.4.1.227). Genes: murG (AL01_02850, A0A1S8GS75)
  di-trans,octa-cis-undecaprenyl diphospho-N-acetyl-alpha-D-muramoyl-L-alanyl-D-glutamyl-meso-2,6-diaminopimeloyl-D-alanyl-D-alanine + UDP-N-acetyl-alpha-D-glucosamine = di-trans,octa-cis-undecaprenyl diphospho-[N-acetyl-alpha-D-glucosaminyl-(1->4)]-N-acetyl-alpha-D-muramoyl-L-alanyl-D-glutamyl-meso-2,6-diaminopimeloyl-D-alanyl-D-alanine + UDP + H(+) [RHEA:31227]
Other members. Genes: murJ (AL01_00345, A0A1S8GR31), AL01_02280 (A0A1S8GSI8)
